One subsystem of AGORA2 Dorea longicatena ERR2221271, a genome-scale metabolic model of Dorea longicatena ERR2221271, version 2.01: 8 reactions and 9 genes.

1. Alanine dehydrogenase (EC 1.4.1.1)
   L-alanine + Water + Nicotinamide adenine dinucleotide ⇌ proton + Nicotinamide adenine dinucleotide - reduced + Ammonium + Pyruvate  (cytosol)
   Genes: ERR2221271.contigs.RAST.CDS.1033
   MetaNetX MNXR81648

2. Alanine Racemase, EC 5.1.1.1
   L-alanine ⇌ D-alanine  (cytosol)
   Genes: ERR2221271.contigs.RAST.CDS.227
   Rhea 20252; KEGG R00401; MetaNetX MNXR95693

3. D-alanine--D-alanine ligase (EC 6.3.2.4)
   2 D-alanine + ATP → ADP + D-Alanyl-D-alanine + proton + hydrogenphosphate  (cytosol)
   MetaNetX MNXR614

4. Argininosuccinate Synthase, EC 6.3.4.5
   L-aspartate + ATP + L-citrulline → AMP + N(omega)-(L-Arginino)succinate + proton + Diphosphate  (cytosol)
   Genes: ERR2221271.contigs.RAST.CDS.1308
   Rhea 10935; KEGG R01954; MetaNetX MNXR95949

5. Argininosuccinate Lyase, EC 4.3.2.1
   N(omega)-(L-Arginino)succinate ⇌ L-arginine + Fumarate  (cytosol)
   Genes: ERR2221271.contigs.RAST.CDS.621
   Rhea 24023; KEGG R01086; MetaNetX MNXR95948

6. asparagine synthetase, EC 6.3.1.1
   L-aspartate + ATP + Ammonium → AMP + L-asparagine + proton + Diphosphate  (cytosol)
   Genes: ERR2221271.contigs.RAST.CDS.2851
   MetaNetX MNXR81756

7. L-aspartase, EC 4.3.1.1
   L-aspartate → Fumarate + Ammonium  (cytosol)
   Genes: ERR2221271.contigs.RAST.CDS.2272
   Rhea 16604; KEGG R00490; MetaNetX MNXR96099

8. Aspartate Transaminase, EC 2.6.1.1
   2-Oxoglutarate + L-aspartate ⇌ L-glutamate + Oxaloacetate  (cytosol)
   Genes: ERR2221271.contigs.RAST.CDS.1281 or ERR2221271.contigs.RAST.CDS.443 or ERR2221271.contigs.RAST.CDS.1360
   Rhea 21827; KEGG R00355; MetaNetX MNXR96079

Subsystem: Alanine and aspartate metabolism